Organism: Corymbia citriodora

Inferred computationally, by protein orthology, from the curated rice pathway; names of forms and residue numbers follow that pathway's proteins.

Steps (the source gives no order):

Step 1. Lipoxygenase
Inputs: LINA + O2
Outputs: 13-HPOD
Location: cytosol
Where:
  LINA = linoleic acid
  13-HPOD = 13(S)-HPODE

Step 2. O2+linolenate->13-HPOT
Inputs: ALA + O2
Outputs: 13-HPOT
Location: cytosol
Catalyst: Linoleate 13S-lipoxygenase., linoleate 13S-lipoxygenase activity (EC 1.13.11.12)
Where:
  ALA = alpha-linolenic acid
  13-HPOT = (9Z,11E,13S,15Z)-13-hydroperoxyoctadeca-9,11,15-trienoic acid
  Linoleate 13S-lipoxygenase. = any of gene-BT93_J1958, Homologues of lipoxygenase (LOC_OS02G10120.1)
  Homologues of lipoxygenase (LOC_OS02G10120.1) = any of gene-BT93_L1272, gene-BT93_G0448, gene-BT93_H0984, gene-BT93_G0449, gene-BT93_L1274, gene-BT93_L1273
Follows, from another pathway: a phosphatidylcholine+H2O->a 1-acyl-2-lyso-glycerophosphocholine+linolenate

Participating genes (7): gene-BT93_G0448, gene-BT93_G0449, gene-BT93_H0984, gene-BT93_J1958, gene-BT93_L1272, gene-BT93_L1273, gene-BT93_L1274

Name of the pathway: 13-LOX and 13-HPL pathway
Plant Reactome R-CCI-1119618; GO: lipoxygenase pathway (GO:0019372)

Part of: Secondary metabolism